MapMan bin: Chromatin organisation > post-translational histone modification > histone acetylation > NuA4 histone acetyltransferase complex > module shared with NuA4/SWR1 complexes
Species: Marchantia polymorpha
Database: MapMan bin assignment (MapMan store resource 538)
Identifier: 12.3.2.1.5
Parent bin: Chromatin organisation > post-translational histone modification > histone acetylation > NuA4 histone acetyltransferase complex
Child terms with annotated genes: Chromatin organisation > post-translational histone modification > histone acetylation > NuA4 histone acetyltransferase complex > module shared with NuA4/SWR1 complexes > component ARP4 (1); Chromatin organisation > post-translational histone modification > histone acetylation > NuA4 histone acetyltransferase complex > module shared with NuA4/SWR1 complexes > component YAF9 (1); Chromatin organisation > post-translational histone modification > histone acetylation > NuA4 histone acetyltransferase complex > module shared with NuA4/SWR1 complexes > recruitment factor component SWC4 (2)

Chromatin organisation > post-translational histone modification > histone acetylation > NuA4 histone acetyltransferase complex > module shared with NuA4/SWR1 complexes > component ARP4 (1):
mapoly0063s0059

Chromatin organisation > post-translational histone modification > histone acetylation > NuA4 histone acetyltransferase complex > module shared with NuA4/SWR1 complexes > component YAF9 (1):
mapoly0169s0015

Chromatin organisation > post-translational histone modification > histone acetylation > NuA4 histone acetyltransferase complex > module shared with NuA4/SWR1 complexes > recruitment factor component SWC4 (2):
mapoly0165s0024, mapoly0092s0082
